Trehalose biosynthesis in Caballeronia novacaledonica

Class: Glycan biosynthesis. Proteins placed by automatic annotation (unreviewed entries).

Member: alpha,alpha-trehalose-phosphate synthase (UDP-forming) (EC 2.4.1.15). Genes: NOV72_03205 (A0A2U3I774), NOV72_03573 (A0A2U3I8C0), NOV72_05967 (A0A2U3IEX6)
  D-glucose 6-phosphate + UDP-alpha-D-glucose = alpha,alpha-trehalose 6-phosphate + UDP + H(+) [RHEA:18889]
Member: trehalose-phosphatase (EC 3.1.3.12). Genes: NOV72_05968 (A0A2U3IF69)
  alpha,alpha-trehalose 6-phosphate + H2O = alpha,alpha-trehalose + phosphate [RHEA:23420]
Other members. Genes: NOV72_01948 (A0A2U3I3K0)
